# Rfx7
Organism: Mus musculus (translated from human by orthology)
Identifier: F8VPJ6
Protein name: DNA-binding protein RFX7

Regulation collected from pathway and interaction resources:
Ar (Androgen receptor) regulates transcription of Rfx7 [HTRIdb; PMID 20610535]
E2f4 (Transcription factor E2F4) regulates transcription of Rfx7 [HTRIdb; PMID 17531812]
Foxp3 (Forkhead box protein P3) regulates transcription of Rfx7 [HTRIdb; PMID 20554955]
Binding partners, no direction known: Rfxank [ELM, HINT, IntAct; PMID 25752541, 31864703, 33961781]